Organism: Chara braunii
Source: MapMan bin assignment (PLAZA 5.0)

Genes assigned to this bin (1):
- CBR_g8584

MapMan bin: Protein homeostasis > ubiquitin-proteasome system > 26S proteasome > 20S core particle > beta-type components > component beta type-3
Identifier: 19.2.5.1.2.3
Parent bin: Protein homeostasis > ubiquitin-proteasome system > 26S proteasome > 20S core particle > beta-type components
